Organism: Phialophora macrospora. Proteins placed by automatic annotation (unreviewed entries).

Sub-pathway: phosphatidylethanolamine from CDP-diacylglycerol
Step 1 of 2: CDP-diacylglycerol--serine O-phosphatidyltransferase (EC 2.7.8.8). Genes: PV04_05580 (A0A0D2FT60)
  a CDP-1,2-diacyl-sn-glycerol + L-serine = a 1,2-diacyl-sn-glycero-3-phospho-L-serine + CMP + H(+) [RHEA:16913]
Step 2 of 2: phosphatidylserine decarboxylase (EC 4.1.1.65). Genes: PSD1 (PV04_02858, A0A0D2E8J5), PSD2 (PV04_00703, A0A0D2FVP9)
  a 1,2-diacyl-sn-glycero-3-phospho-L-serine + H(+) = a 1,2-diacyl-sn-glycero-3-phosphoethanolamine + CO2 [RHEA:20828]

Not placed at a step:
Other members. Genes: PV04_06658 (A0A0D2G5X3)

Pathway: phosphatidylethanolamine biosynthesis (phospholipid metabolism) in Phialophora macrospora.
